Organism: Asparagus officinalis
Source: MapMan bin assignment (PLAZA 5.0)

Genes assigned to this bin (1):
- evm.TU.AsparagusV1_08.2797.V1.1

MapMan bin: Photosynthesis > photophosphorylation > photosystem I > assembly and maintenance > assembly factor (PSA2)
Identifier: 1.1.4.3.7
Parent bin: Photosynthesis > photophosphorylation > photosystem I > assembly and maintenance
